Organism: Vibrio ruber DSM 16370. Proteins placed by automatic annotation (unreviewed entries).

Sub-pathway: acetyl-CoA from acetate
Step 1 of 2: acetate kinase (EC 2.7.2.1). Genes: ackA_1 (VR7878_00755, A0A1R4LCV6), ackA_2 (VR7878_03383, A0A1R4LRY9)
  acetate + ATP = acetyl phosphate + ADP [RHEA:11352]
Step 2 of 2: phosphate acetyltransferase (EC 2.3.1.8). Genes: pta (VR7878_00754, A0A1R4LCU7)
  acetyl-CoA + phosphate = acetyl phosphate + CoA [RHEA:19521]

Pathway: acetyl-CoA biosynthesis (metabolic intermediate biosynthesis) in Vibrio ruber DSM 16370.
